# Chlorocyclohexane and chlorobenzene degradation - Mucilaginibacter celer
KEGG pathway muh00361
Organism: Mucilaginibacter celer (Prokaryotes > Bacteria > Bacteroidota > Mucilaginibacter)
Derived from the reference map by orthology, which does not show that the pathway is active here.
Class: Metabolism > Xenobiotics biodegradation and metabolism

## Reactions
  2,5-Dichloro-carboxymethylenebut-2-en-4-olide => 2,5-Dichloro-4-oxohex-2-enedioate. 2,5-Dichloro-carboxymethylenebut-2-en-4-olide + H2O <=> 2,5-Dichloro-4-oxohex-2-enedioate (R06835, EC 3.1.1.45). Catalysed by carboxymethylenebutenolidase: HYN43_022960, HYN43_024430.
  Chloroacetic acid => Glycolate. Chloroacetic acid + H2O <=> Glycolate + Hydrochloric acid (R05287, EC 3.8.1.2). Catalysed by 2-haloacid dehalogenase: HYN43_023485.
  cis-2-Chloro-4-carboxymethylenebut-2-en-1,4-olide => 2-Chloromaleylacetate. cis-2-Chloro-4-carboxymethylenebut-2-en-1,4-olide + H2O <=> 2-Chloromaleylacetate (R05511, EC 3.1.1.45). Catalysed by carboxymethylenebutenolidase: HYN43_022960, HYN43_024430.
  trans-4-Carboxymethylenebut-2-en-4-olide => 2-Maleylacetate. trans-4-Carboxymethylenebut-2-en-4-olide + H2O <=> 2-Maleylacetate (R06838, EC 3.1.1.45). Catalysed by carboxymethylenebutenolidase: HYN43_022960, HYN43_024430.
  cis-4-Carboxymethylenebut-2-en-4-olide => 2-Maleylacetate. cis-4-Carboxymethylenebut-2-en-4-olide + H2O <=> 2-Maleylacetate (R03893, EC 3.1.1.45). Catalysed by carboxymethylenebutenolidase: HYN43_022960, HYN43_024430.
  Protoanemonin => cis-Acetylacrylate. Protoanemonin + H2O <=> cis-Acetylacrylate (R05510, EC 3.1.1.45). Catalysed by carboxymethylenebutenolidase: HYN43_022960, HYN43_024430.
  4-Chlorocatechol => 5-Chloro-2-hydroxymuconic semialdehyde. 4-Chlorocatechol + Oxygen <=> 5-Chloro-2-hydroxymuconic semialdehyde (R05406, EC 1.13.11.2). Catalysed by catechol 2,3-dioxygenase: HYN43_017830.
  2,3,5-Trichlorodienelactone => 2,3,5-Trichloromaleylacetate. 2,3,5-Trichlorodienelactone + H2O <=> 2,3,5-Trichloromaleylacetate (R09136, EC 3.1.1.45). Catalysed by carboxymethylenebutenolidase: HYN43_022960, HYN43_024430.
